Protein biosynthesis > ribosome biogenesis > small ribosomal subunit (SSU) > SSU processome > pre-40S ribosomal subunit nuclear assembly > UtpC module > assembly factor (RRP7)
Brassica oleracea, MapMan bin assignment (PLAZA 5.0)

Identifier: 17.1.3.2.1.4.2
Parent bin: Protein biosynthesis > ribosome biogenesis > small ribosomal subunit (SSU) > SSU processome > pre-40S ribosomal subunit nuclear assembly > UtpC module

Genes assigned to this bin (2):
- BolC6t37046H
- BolC4t26116H
